EMBL GEMs Marinomonas mediterranea MMB 1: Glycerophospholipid metabolism
Organism: Marinomonas mediterranea MMB 1
156 reactions and 16 genes.
The model file names no subsystems; reactions are grouped by the subsystem or pathway that their identifiers have in BiGG, VMH, KEGG or MetaCyc, so a group may be only a fragment of its pathway.

1. 2-acyl-glycerophospho-ethanolamine acyltransferase (n-C12:0) (2AGPEAT120)
   2-Acyl-sn-glycero-3-phosphoethanolamine (n-C12:0) + ATP + Dodecanoate (n-C12:0) → AMP + Phosphatidylethanolamine (didodecanoyl, n-C12:0) + Diphosphate  (cytosol)
   Genes: WP_013659673.1 or WP_013662954.1

2. 2-acyl-glycerophospho-ethanolamine acyltransferase (n-C14:0) (2AGPEAT140)
   2-Acyl-sn-glycero-3-phosphoethanolamine (n-C14:0) + ATP + Tetradecanoate (n-C14:0) → AMP + Phosphatidylethanolamine (ditetradecanoyl, n-C14:0) + Diphosphate  (cytosol)
   Genes: WP_013659673.1 or WP_013662954.1

3. 2-acyl-glycerophospho-ethanolamine acyltransferase (n-C14:1) (2AGPEAT141)
   2-Acyl-sn-glycero-3-phosphoethanolamine (n-C14:1) + ATP + Tetradecenoate (n-C14:1) → AMP + Phosphatidylethanolamine (ditetradec-7-enoyl, n-C14:1) + Diphosphate  (cytosol)
   Genes: WP_013659673.1 or WP_013662954.1

4. 2-acyl-glycerophospho-ethanolamine acyltransferase (n-C16:0) (2AGPEAT160), EC 2.3.1.40
   2-Acyl-sn-glycero-3-phosphoethanolamine (n-C16:0) + ATP + Hexadecanoate (n-C16:0) → AMP + Phosphatidylethanolamine (dihexadecanoyl, n-C16:0) + Diphosphate  (cytosol)
   Genes: WP_013659673.1 or WP_013662954.1

5. 2-acyl-glycerophospho-ethanolamine acyltransferase (n-C16:1) (2AGPEAT161)
   2-Acyl-sn-glycero-3-phosphoethanolamine (n-C16:1) + ATP + Hexadecenoate (n-C16:1) → AMP + Phosphatidylethanolamine (dihexadec-9enoyl, n-C16:1) + Diphosphate  (cytosol)
   Genes: WP_013659673.1 or WP_013662954.1

6. 2-acyl-glycerophospho-ethanolamine acyltransferase (n-C18:0) (2AGPEAT180), EC 2.3.1.40
   2-Acyl-sn-glycero-3-phosphoethanolamine (n-C18:0) + ATP + Octadecanoate (n-C18:0) → AMP + Phosphatidylethanolamine (dioctadecanoyl, n-C18:0) + Diphosphate  (cytosol)
   Genes: WP_013659673.1 or WP_013662954.1

7. 2-acyl-glycerophospho-ethanolamine acyltransferase (n-C18:1) (2AGPEAT181)
   2-Acyl-sn-glycero-3-phosphoethanolamine (n-C18:1) + ATP + Octadecenoate (n-C18:1) → AMP + Phosphatidylethanolamine (dioctadec-11-enoyl, n-C18:1) + Diphosphate  (cytosol)
   Genes: WP_013659673.1 or WP_013662954.1

8. 2-acyl-glycerophospho-glycerol acyltransferase (n-C12:0) (2AGPGAT120)
   2-Acyl-sn-glycero-3-phosphoglycerol (n-C12:0) + ATP + Dodecanoate (n-C12:0) → AMP + Phosphatidylglycerol (didodecanoyl, n-C12:0) + Diphosphate  (cytosol)
   Genes: WP_013659673.1 or WP_013662954.1

9. 2-acyl-glycerophospho-glycerol acyltransferase (n-C14:0) (2AGPGAT140)
   2-Acyl-sn-glycero-3-phosphoglycerol (n-C14:0) + ATP + Tetradecanoate (n-C14:0) → AMP + Phosphatidylglycerol (ditetradecanoyl, n-C14:0) + Diphosphate  (cytosol)
   Genes: WP_013659673.1 or WP_013662954.1

10. 2-acyl-glycerophospho-glycerol acyltransferase (n-C14:1) (2AGPGAT141)
   2-Acyl-sn-glycero-3-phosphoglycerol (n-C14:1) + ATP + Tetradecenoate (n-C14:1) → AMP + Phosphatidylglycerol (ditetradec-7-enoyl, n-C14:1) + Diphosphate  (cytosol)
   Genes: WP_013659673.1 or WP_013662954.1

11. 2-acyl-glycerophospho-glycerol acyltransferase (n-C16:0) (2AGPGAT160)
   2-Acyl-sn-glycero-3-phosphoglycerol (n-C16:0) + ATP + Hexadecanoate (n-C16:0) → AMP + Phosphatidylglycerol (dihexadecanoyl, n-C16:0) + Diphosphate  (cytosol)
   Genes: WP_013659673.1 or WP_013662954.1

12. 2-acyl-glycerophospho-glycerol acyltransferase (n-C16:1) (2AGPGAT161)
   2-Acyl-sn-glycero-3-phosphoglycerol (n-C16:1) + ATP + Hexadecenoate (n-C16:1) → AMP + Phosphatidylglycerol (dihexadec-9-enoyl, n-C16:1) + Diphosphate  (cytosol)
   Genes: WP_013659673.1 or WP_013662954.1

13. 2-acyl-glycerophospho-glycerol acyltransferase (n-C18:0) (2AGPGAT180)
   2-Acyl-sn-glycero-3-phosphoglycerol (n-C18:0) + ATP + Octadecanoate (n-C18:0) → AMP + Phosphatidylglycerol (dioctadecanoyl, n-C18:0) + Diphosphate  (cytosol)
   Genes: WP_013659673.1 or WP_013662954.1

14. 2-acyl-glycerophospho-glycerol acyltransferase (n-C18:1) (2AGPGAT181)
   2-Acyl-sn-glycero-3-phosphoglycerol (n-C18:1) + ATP + Octadecenoate (n-C18:1) → AMP + Phosphatidylglycerol (dioctadec-11-enoyl, n-C18:1) + Diphosphate  (cytosol)
   Genes: WP_013659673.1 or WP_013662954.1

15. Acyl-(acyl carrier protein):phosphate acyltransferase (C12:0) (ACPPAT120)
   Dodecanoyl-ACP (n-C12:0ACP) + H+ + Phosphate → Acyl carrier protein + Dodecanoly-phosphate (n-C12:0)  (cytosol)
   Genes: WP_013661160.1 and WP_013661163.1

16. Acyl-phosphate:glycerol-3-phosphate acyltransferase (C12:0) (APG3PAT120)
   Dodecanoly-phosphate (n-C12:0) + Glycerol 3-phosphate → 1-dodecanoyl-sn-glycerol 3-phosphate + H+ + Phosphate  (cytosol)

17. 1-tetradecanoyl-sn-glycerol 3-phosphate O-acyltransferase (n-C12:0) (AGPAT120), EC 2.3.1.51
   1-dodecanoyl-sn-glycerol 3-phosphate + Dodecanoyl-ACP (n-C12:0ACP) → Acyl carrier protein + 1,2-didodecanoyl-sn-glycerol 3-phosphate  (cytosol)
   Genes: WP_013659492.1 or WP_013659692.1

18. CDP-diacylglycerol synthetase (n-C12:0) (DASYN120), EC 2.7.7.41
   CTP + H+ + 1,2-didodecanoyl-sn-glycerol 3-phosphate → CDP-1,2-didodecanoylglycerol + Diphosphate  (cytosol)
   Genes: WP_013660329.1

19. Phosphatidylglycerol synthase (n-C12:0) (PGSA120), EC 2.7.8.5
   CDP-1,2-didodecanoylglycerol + Glycerol 3-phosphate → CMP + H+ + Phosphatidylglycerophosphate (didodecanoyl, n-C12:0)  (cytosol)
   Genes: WP_013661941.1

20. Phosphatidylglycerol phosphate phosphatase (n-C14:0) (PGPP120), EC 3.1.3.27
   H2O + Phosphatidylglycerophosphate (didodecanoyl, n-C12:0) → Phosphatidylglycerol (didodecanoyl, n-C12:0) + Phosphate  (cytosol)
   Genes: WP_013659705.1

21. Phosphatidylserine syntase (n-C12:0) (PSSA120), EC 2.7.8.8
   CDP-1,2-didodecanoylglycerol + L-Serine → CMP + H+ + Phosphatidylserine (didodecanoyl, n-C12:0)  (cytosol)
   Genes: WP_013662306.1

22. Phosphatidylserine decarboxylase (n-C12:0) (PSD120), EC 4.1.1.65
   H+ + Phosphatidylserine (didodecanoyl, n-C12:0) → CO2 + Phosphatidylethanolamine (didodecanoyl, n-C12:0)  (cytosol)
   Genes: WP_013661695.1

23. Phosphatidate phosphatase (n-C12:0) (PAPA120)
   H2O + 1,2-didodecanoyl-sn-glycerol 3-phosphate → 1,2-Diacyl-sn-glycerol (didodecanoyl, n-C12:0) + Phosphate  (cytosol)

24. Diacylglycerol kinase (n-C12:0) (DAGK120)
   1,2-Diacyl-sn-glycerol (didodecanoyl, n-C12:0) + ATP → ADP + H+ + 1,2-didodecanoyl-sn-glycerol 3-phosphate  (cytosol)
   Genes: WP_013659502.1

25. Acyl-(acyl carrier protein):phosphate acyltransferase (C14:0) (ACPPAT140)
   H+ + Myristoyl-ACP (n-C14:0ACP) + Phosphate → Acyl carrier protein + Tetradecanoyl-phosphate (n-C14:0)  (cytosol)
   Genes: WP_013661160.1 and WP_013661163.1

26. Acyl-phosphate:glycerol-3-phosphate acyltransferase (C14:0) (APG3PAT140)
   Glycerol 3-phosphate + Tetradecanoyl-phosphate (n-C14:0) → 1-tetradecanoyl-sn-glycerol 3-phosphate + H+ + Phosphate  (cytosol)

27. 1-tetradecanoyl-sn-glycerol 3-phosphate O-acyltransferase (n-C14:0) (AGPAT140), EC 2.3.1.51
   1-tetradecanoyl-sn-glycerol 3-phosphate + Myristoyl-ACP (n-C14:0ACP) → Acyl carrier protein + 1,2-ditetradecanoyl-sn-glycerol 3-phosphate  (cytosol)
   Genes: WP_013659492.1 or WP_013659692.1

28. CDP-diacylglycerol synthetase (n-C14:0) (DASYN140), EC 2.7.7.41
   CTP + H+ + 1,2-ditetradecanoyl-sn-glycerol 3-phosphate → CDP-1,2-ditetradecanoylglycerol + Diphosphate  (cytosol)

29. Phosphatidylglycerol synthase (n-C14:0) (PGSA140)
   CDP-1,2-ditetradecanoylglycerol + Glycerol 3-phosphate → CMP + H+ + Phosphatidylglycerophosphate (ditetradecanoyl, n-C14:0)  (cytosol)

30. Phosphatidylserine syntase (n-C14:0) (PSSA140)
   CDP-1,2-ditetradecanoylglycerol + L-Serine → CMP + H+ + Phosphatidylserine (ditetradecanoyl, n-C14:0)  (cytosol)

31. Phosphatidylserine decarboxylase (n-C14:0) (PSD140)
   H+ + Phosphatidylserine (ditetradecanoyl, n-C14:0) → CO2 + Phosphatidylethanolamine (ditetradecanoyl, n-C14:0)  (cytosol)

32. Phosphatidate phosphatase (n-C14:0) (PAPA140)
   H2O + 1,2-ditetradecanoyl-sn-glycerol 3-phosphate → 1,2-Diacyl-sn-glycerol (ditetradecanoyl, n-C14:0) + Phosphate  (cytosol)

33. Diacylglycerol kinase (n-C14:0) (DAGK140)
   1,2-Diacyl-sn-glycerol (ditetradecanoyl, n-C14:0) + ATP → ADP + H+ + 1,2-ditetradecanoyl-sn-glycerol 3-phosphate  (cytosol)
   Genes: WP_013659502.1

34. Acyl-(acyl carrier protein):phosphate acyltransferase (C14:1) (ACPPAT141)
   H+ + Phosphate + Cis-tetradec-7-enoyl-[acyl-carrier protein] (n-C14:1) → Acyl carrier protein + Tetradecanoyl-phosphate (n-C14:1)  (cytosol)
   Genes: WP_013661160.1 and WP_013661163.1

35. Acyl-phosphate:glycerol-3-phosphate acyltransferase (C14:1) (APG3PAT141)
   Glycerol 3-phosphate + Tetradecanoyl-phosphate (n-C14:1) → 1-tetradec-7-enoyl-sn-glycerol 3-phosphate + H+ + Phosphate  (cytosol)

36. 1-tetradec-7-enoyl-sn-glycerol 3-phosphate O-acyltransferase (n-C14:1) (AGPAT141), EC 2.3.1.51
   1-tetradec-7-enoyl-sn-glycerol 3-phosphate + Cis-tetradec-7-enoyl-[acyl-carrier protein] (n-C14:1) → Acyl carrier protein + 1,2-ditetradec-7-enoyl-sn-glycerol 3-phosphate  (cytosol)
   Genes: WP_013659492.1 or WP_013659692.1

37. CDP-diacylglycerol synthetase (n-C14:1) (DASYN141), EC 2.7.7.41
   CTP + H+ + 1,2-ditetradec-7-enoyl-sn-glycerol 3-phosphate → CDP-1,2-ditetradec-7-enoylglycerol + Diphosphate  (cytosol)

38. Phosphatidylglycerol synthase (n-C14:1) (PGSA141)
   CDP-1,2-ditetradec-7-enoylglycerol + Glycerol 3-phosphate → CMP + H+ + Phosphatidylglycerophosphate (ditetradec-7-enoyl, n-C14:1)  (cytosol)

39. Phosphatidylserine syntase (n-C14:1) (PSSA141)
   CDP-1,2-ditetradec-7-enoylglycerol + L-Serine → CMP + H+ + Phosphatidylserine (ditetradec-7-enoyl, n-C14:1)  (cytosol)

40. Phosphatidylserine decarboxylase (n-C14:1) (PSD141)
   H+ + Phosphatidylserine (ditetradec-7-enoyl, n-C14:1) → CO2 + Phosphatidylethanolamine (ditetradec-7-enoyl, n-C14:1)  (cytosol)

41. Phosphatidate phosphatase (n-C14:1) (PAPA141)
   H2O + 1,2-ditetradec-7-enoyl-sn-glycerol 3-phosphate → 1,2-Diacyl-sn-glycerol (ditetradec-7-enoyl, n-C14:1) + Phosphate  (cytosol)

42. Diacylglycerol kinase (n-C14:1) (DAGK141)
   1,2-Diacyl-sn-glycerol (ditetradec-7-enoyl, n-C14:1) + ATP → ADP + H+ + 1,2-ditetradec-7-enoyl-sn-glycerol 3-phosphate  (cytosol)
   Genes: WP_013659502.1

43. Acyl-(acyl carrier protein):phosphate acyltransferase (C16:0) (ACPPAT160)
   H+ + Palmitoyl-ACP (n-C16:0ACP) + Phosphate → Acyl carrier protein + Hexadecanoyl-phosphate (n-C16:0)  (cytosol)
   Genes: WP_013661160.1 and WP_013661163.1

44. Acyl-phosphate:glycerol-3-phosphate acyltransferase (C16:0) (APG3PAT160)
   Glycerol 3-phosphate + Hexadecanoyl-phosphate (n-C16:0) → 1-hexadecanoyl-sn-glycerol 3-phosphate + H+ + Phosphate  (cytosol)

45. 1-hexadecanoyl-sn-glycerol 3-phosphate O-acyltransferase (n-C16:0) (AGPAT160), EC 2.3.1.51
   1-hexadecanoyl-sn-glycerol 3-phosphate + Palmitoyl-ACP (n-C16:0ACP) → Acyl carrier protein + 1,2-dihexadecanoyl-sn-glycerol 3-phosphate  (cytosol)
   Genes: WP_013659492.1 or WP_013659692.1

46. CDP-diacylglycerol synthetase (n-C16:0) (DASYN160), EC 2.7.7.41
   CTP + H+ + 1,2-dihexadecanoyl-sn-glycerol 3-phosphate → CDP-1,2-dihexadecanoylglycerol + Diphosphate  (cytosol)
   Genes: WP_013660329.1

47. Phosphatidylglycerol synthase (n-C16:0) (PGSA160), EC 2.7.8.5
   CDP-1,2-dihexadecanoylglycerol + Glycerol 3-phosphate → CMP + H+ + Phosphatidylglycerophosphate (dihexadecanoyl, n-C16:0)  (cytosol)
   Genes: WP_013661941.1

48. Phosphatidylglycerol phosphate phosphatase (n-C16:0) (PGPP160), EC 3.1.3.27
   H2O + Phosphatidylglycerophosphate (dihexadecanoyl, n-C16:0) → Phosphatidylglycerol (dihexadecanoyl, n-C16:0) + Phosphate  (cytosol)
   Genes: WP_013659705.1

49. Phosphatidylserine syntase (n-C16:0) (PSSA160), EC 2.7.8.8
   CDP-1,2-dihexadecanoylglycerol + L-Serine → CMP + H+ + Phosphatidylserine (dihexadecanoyl, n-C16:0)  (cytosol)
   Genes: WP_013662306.1

50. Phosphatidylserine decarboxylase (n-C16:0) (PSD160), EC 4.1.1.65
   H+ + Phosphatidylserine (dihexadecanoyl, n-C16:0) → CO2 + Phosphatidylethanolamine (dihexadecanoyl, n-C16:0)  (cytosol)
   Genes: WP_013661695.1

51. Phosphatidate phosphatase (n-C16:0) (PAPA160), EC 3.1.3.4
   H2O + 1,2-dihexadecanoyl-sn-glycerol 3-phosphate → 1,2-Diacyl-sn-glycerol (dihexadecanoyl, n-C16:0) + Phosphate  (cytosol)

52. Diacylglycerol kinase (n-C16:0) (DAGK160), EC 2.7.1.107
   1,2-Diacyl-sn-glycerol (dihexadecanoyl, n-C16:0) + ATP → ADP + H+ + 1,2-dihexadecanoyl-sn-glycerol 3-phosphate  (cytosol)
   Genes: WP_013659502.1

53. Acyl-(acyl carrier protein):phosphate acyltransferase (C16:1) (ACPPAT161)
   H+ + Cis-hexadec-9-enoyl-[acyl-carrier protein] (n-C16:1) + Phosphate → Acyl carrier protein + Hexadecanoyl-phosphate (n-C16:1)  (cytosol)
   Genes: WP_013661160.1 and WP_013661163.1

54. Acyl-phosphate:glycerol-3-phosphate acyltransferase (C16:1) (APG3PAT161)
   Glycerol 3-phosphate + Hexadecanoyl-phosphate (n-C16:1) → 1-hexadec-9-enoyl-sn-glycerol 3-phosphate + H+ + Phosphate  (cytosol)

55. 1-hexadec-7-enoyl-sn-glycerol 3-phosphate O-acyltransferase (n-C16:1) (AGPAT161), EC 2.3.1.51
   1-hexadec-9-enoyl-sn-glycerol 3-phosphate + Cis-hexadec-9-enoyl-[acyl-carrier protein] (n-C16:1) → Acyl carrier protein + 1,2-dihexadec-9-enoyl-sn-glycerol 3-phosphate  (cytosol)
   Genes: WP_013659492.1 or WP_013659692.1

56. CDP-diacylglycerol synthetase (n-C16:1) (DASYN161), EC 2.7.7.41
   CTP + H+ + 1,2-dihexadec-9-enoyl-sn-glycerol 3-phosphate → CDP-1,2-dihexadec-9-enoylglycerol + Diphosphate  (cytosol)
   Genes: WP_013660329.1

57. Phosphatidylglycerol synthase (n-C16:1) (PGSA161), EC 2.7.8.5
   CDP-1,2-dihexadec-9-enoylglycerol + Glycerol 3-phosphate → CMP + H+ + Phosphatidylglycerophosphate (dihexadec-9-enoyl, n-C16:1)  (cytosol)
   Genes: WP_013661941.1

58. Phosphatidylglycerol phosphate phosphatase (n-C16:1) (PGPP161), EC 3.1.3.27
   H2O + Phosphatidylglycerophosphate (dihexadec-9-enoyl, n-C16:1) → Phosphatidylglycerol (dihexadec-9-enoyl, n-C16:1) + Phosphate  (cytosol)
   Genes: WP_013659705.1

59. Phosphatidylserine syntase (n-C16:1) (PSSA161), EC 2.7.8.8
   CDP-1,2-dihexadec-9-enoylglycerol + L-Serine → CMP + H+ + Phosphatidylserine (dihexadec-9-enoyl, n-C16:1)  (cytosol)
   Genes: WP_013662306.1

60. Phosphatidylserine decarboxylase (n-C16:1) (PSD161), EC 4.1.1.65
   H+ + Phosphatidylserine (dihexadec-9-enoyl, n-C16:1) → CO2 + Phosphatidylethanolamine (dihexadec-9enoyl, n-C16:1)  (cytosol)
   Genes: WP_013661695.1

61. Phosphatidate phosphatase (n-C16:1) (PAPA161)
   H2O + 1,2-dihexadec-9-enoyl-sn-glycerol 3-phosphate → 1,2-Diacyl-sn-glycerol (dihexadec-9-enoyl, n-C16:1) + Phosphate  (cytosol)

62. Diacylglycerol kinase (n-C16:1) (DAGK161)
   1,2-Diacyl-sn-glycerol (dihexadec-9-enoyl, n-C16:1) + ATP → ADP + H+ + 1,2-dihexadec-9-enoyl-sn-glycerol 3-phosphate  (cytosol)
   Genes: WP_013659502.1

63. Acyl-(acyl carrier protein):phosphate acyltransferase (C18:0) (ACPPAT180)
   H+ + Octadecanoyl-ACP (n-C18:0ACP) + Phosphate → Acyl carrier protein + Octadecanoyl-phosphate (n-C18:0)  (cytosol)
   Genes: WP_013661160.1 and WP_013661163.1

64. Acyl-phosphate:glycerol-3-phosphate acyltransferase (C18:0) (APG3PAT180)
   Glycerol 3-phosphate + Octadecanoyl-phosphate (n-C18:0) → 1-octadecanoyl-sn-glycerol 3-phosphate + H+ + Phosphate  (cytosol)

65. 1-octadecanoyl-sn-glycerol 3-phosphate O-acyltransferase (n-C18:0) (AGPAT180), EC 2.3.1.51
   1-octadecanoyl-sn-glycerol 3-phosphate + Octadecanoyl-ACP (n-C18:0ACP) → Acyl carrier protein + 1,2-dioctadecanoyl-sn-glycerol 3-phosphate  (cytosol)
   Genes: WP_013659492.1 or WP_013659692.1

66. CDP-diacylglycerol synthetase (n-C18:0) (DASYN180), EC 2.7.7.41
   CTP + H+ + 1,2-dioctadecanoyl-sn-glycerol 3-phosphate → CDP-1,2-dioctadecanoylglycerol + Diphosphate  (cytosol)
   Genes: WP_013660329.1

67. Phosphatidylglycerol synthase (n-C18:0) (PGSA180), EC 2.7.8.5
   CDP-1,2-dioctadecanoylglycerol + Glycerol 3-phosphate → CMP + H+ + Phosphatidylglycerophosphate (dioctadecanoyl, n-C18:0)  (cytosol)
   Genes: WP_013661941.1

68. Phosphatidylglycerol phosphate phosphatase (n-C18:0) (PGPP180), EC 3.1.3.27
   H2O + Phosphatidylglycerophosphate (dioctadecanoyl, n-C18:0) → Phosphatidylglycerol (dioctadecanoyl, n-C18:0) + Phosphate  (cytosol)
   Genes: WP_013659705.1

69. Phosphatidylserine syntase (n-C18:0) (PSSA180), EC 2.7.8.8
   CDP-1,2-dioctadecanoylglycerol + L-Serine → CMP + H+ + Phosphatidylserine (dioctadecanoyl, n-C18:0)  (cytosol)
   Genes: WP_013662306.1

70. Phosphatidylserine decarboxylase (n-C18:0) (PSD180), EC 4.1.1.65
   H+ + Phosphatidylserine (dioctadecanoyl, n-C18:0) → CO2 + Phosphatidylethanolamine (dioctadecanoyl, n-C18:0)  (cytosol)
   Genes: WP_013661695.1

71. Phosphatidate phosphatase (n-C18:0) (PAPA180)
   H2O + 1,2-dioctadecanoyl-sn-glycerol 3-phosphate → 1,2-Diacyl-sn-glycerol (dioctadecanoyl, n-C18:0) + Phosphate  (cytosol)

72. Diacylglycerol kinase (n-C18:0) (DAGK180)
   1,2-Diacyl-sn-glycerol (dioctadecanoyl, n-C18:0) + ATP → ADP + H+ + 1,2-dioctadecanoyl-sn-glycerol 3-phosphate  (cytosol)
   Genes: WP_013659502.1

73. Acyl-(acyl carrier protein):phosphate acyltransferase (C18:1) (ACPPAT181)
   H+ + Cis-octadec-11-enoyl-[acyl-carrier protein] (n-C18:1) + Phosphate → Acyl carrier protein + Octadecanoyl-phosphate (n-C18:1)  (cytosol)
   Genes: WP_013661160.1 and WP_013661163.1

74. Acyl-phosphate:glycerol-3-phosphate acyltransferase (C18:1) (APG3PAT181)
   Glycerol 3-phosphate + Octadecanoyl-phosphate (n-C18:1) → 1-octadec-11-enoyl-sn-glycerol 3-phosphate + H+ + Phosphate  (cytosol)

75. 1-octadec-7-enoyl-sn-glycerol 3-phosphate O-acyltransferase (n-C18:1) (AGPAT181), EC 2.3.1.51
   1-octadec-11-enoyl-sn-glycerol 3-phosphate + Cis-octadec-11-enoyl-[acyl-carrier protein] (n-C18:1) → Acyl carrier protein + 1,2-dioctadec-11-enoyl-sn-glycerol 3-phosphate  (cytosol)
   Genes: WP_013659492.1 or WP_013659692.1

76. CDP-diacylglycerol synthetase (n-C18:1) (DASYN181), EC 2.7.7.41
   CTP + H+ + 1,2-dioctadec-11-enoyl-sn-glycerol 3-phosphate → CDP-1,2-dioctadec-11-enoylglycerol + Diphosphate  (cytosol)
   Genes: WP_013660329.1

77. Phosphatidylglycerol synthase (n-C18:1) (PGSA181), EC 2.7.8.5
   CDP-1,2-dioctadec-11-enoylglycerol + Glycerol 3-phosphate → CMP + H+ + Phosphatidylglycerophosphate (dioctadec-11-enoyl, n-C18:1)  (cytosol)
   Genes: WP_013661941.1

78. Phosphatidylglycerol phosphate phosphatase (n-C18:1) (PGPP181), EC 3.1.3.27
   H2O + Phosphatidylglycerophosphate (dioctadec-11-enoyl, n-C18:1) → Phosphatidylglycerol (dioctadec-11-enoyl, n-C18:1) + Phosphate  (cytosol)
   Genes: WP_013659705.1

79. Phosphatidylserine syntase (n-C18:1) (PSSA181), EC 2.7.8.8
   CDP-1,2-dioctadec-11-enoylglycerol + L-Serine → CMP + H+ + Phosphatidylserine (dioctadec-11-enoyl, n-C18:1)  (cytosol)
   Genes: WP_013662306.1

80. Phosphatidylserine decarboxylase (n-C18:1) (PSD181), EC 4.1.1.65
   H+ + Phosphatidylserine (dioctadec-11-enoyl, n-C18:1) → CO2 + Phosphatidylethanolamine (dioctadec-11-enoyl, n-C18:1)  (cytosol)
   Genes: WP_013661695.1

81. Phosphatidate phosphatase (n-C18:1) (PAPA181)
   H2O + 1,2-dioctadec-11-enoyl-sn-glycerol 3-phosphate → 1,2-Diacyl-sn-glycerol (dioctadec-11-enoyl, n-C18:1) + Phosphate  (cytosol)

82. Diacylglycerol kinase (n-C18:1) (DAGK181)
   1,2-Diacyl-sn-glycerol (dioctadec-11-enoyl, n-C18:1) + ATP → ADP + H+ + 1,2-dioctadec-11-enoyl-sn-glycerol 3-phosphate  (cytosol)
   Genes: WP_013659502.1

83. Glycerophosphodiester phosphodiesterase (Glycerophosphocholine) (GPDDA1), EC 3.1.4.46
   Sn-Glycero-3-phosphocholine + H2O → Choline + Glycerol 3-phosphate + H+  (cytosol)
   Genes: WP_013662771.1

84. Glycerol-3-phosphate acyltransferase (C12:0) (G3PAT120), EC 2.3.1.15
   Dodecanoyl-ACP (n-C12:0ACP) + Glycerol 3-phosphate → 1-dodecanoyl-sn-glycerol 3-phosphate + Acyl carrier protein  (cytosol)

85. Glycerol-3-phosphate acyltransferase (C16:0) (G3PAT160), EC 2.3.1.15
   Glycerol 3-phosphate + Palmitoyl-ACP (n-C16:0ACP) → 1-hexadecanoyl-sn-glycerol 3-phosphate + Acyl carrier protein  (cytosol)

86. Glycerol-3-phosphate acyltransferase (C16:1) (G3PAT161), EC 2.3.1.15
   Glycerol 3-phosphate + Cis-hexadec-9-enoyl-[acyl-carrier protein] (n-C16:1) → 1-hexadec-9-enoyl-sn-glycerol 3-phosphate + Acyl carrier protein  (cytosol)

87. Glycerol-3-phosphate acyltransferase (C18:0) (G3PAT180), EC 2.3.1.15
   Glycerol 3-phosphate + Octadecanoyl-ACP (n-C18:0ACP) → 1-octadecanoyl-sn-glycerol 3-phosphate + Acyl carrier protein  (cytosol)

88. Glycerol-3-phosphate acyltransferase (C18:1) (G3PAT181), EC 2.3.1.15
   Glycerol 3-phosphate + Cis-octadec-11-enoyl-[acyl-carrier protein] (n-C18:1) → 1-octadec-11-enoyl-sn-glycerol 3-phosphate + Acyl carrier protein  (cytosol)

89. Glycerol-3-phosphate dehydrogenase (NAD) (G3PD1), EC 1.1.1.94
   Glycerol 3-phosphate + NAD+ ⇌ Dihydroxyacetone phosphate + H+ + NADH  (cytosol)
   Genes: WP_013662851.1

90. Glycerophosphodiester phosphodiesterase (Glycerophosphoethanolamine) (GPDDA2), EC 3.1.4.46
   Sn-Glycero-3-phosphoethanolamine + H2O → Ethanolamine + Glycerol 3-phosphate + H+  (cytosol)
   Genes: WP_013662771.1

91. Glycerophosphodiester phosphodiesterase (Glycerophosphoserine) (GPDDA3), EC 3.1.4.46
   Glycerophosphoserine + H2O → Glycerol 3-phosphate + H+ + L-Serine  (cytosol)
   Genes: WP_013662771.1

92. Glycerophosphodiester phosphodiesterase (Glycerophosphoglycerol) (GPDDA4), EC 3.1.4.46
   Glycerophosphoglycerol + H2O → Glycerol + Glycerol 3-phosphate + H+  (cytosol)
   Genes: WP_013662771.1

93. Glycerophosphodiester phosphodiesterase (Glycerophosphoinositol) (GPDDA5), EC 3.1.4.44
   Sn-Glycero-3-phospho-1-inositol + H2O → Glycerol 3-phosphate + H+ + Myo-Inositol  (cytosol)
   Genes: WP_013662771.1

94. Phosphatidylglycerol phosphate phosphatase (periplasm, n-C14:0) (PGPP120pp), EC 3.1.3.27
   H2O + Phosphatidylglycerophosphate (didodecanoyl, n-C12:0) → Phosphatidylglycerol (didodecanoyl, n-C12:0) + Phosphate  (periplasm)
   Genes: WP_013659705.1

95. Phospholipase A1 (phosphatidylglycerol, n-C12:0) (periplasm) (PLIPA1G120pp)
   H2O + Phosphatidylglycerol (didodecanoyl, n-C12:0) → 2-Acyl-sn-glycero-3-phosphoglycerol (n-C12:0) + Dodecanoate (n-C12:0) + H+  (periplasm)
   Genes: WP_013660487.1

96. Phospholipase A2 (phosphatidylglycerol, n-C12:0) (periplasm) (PLIPA2G120pp)
   H2O + Phosphatidylglycerol (didodecanoyl, n-C12:0) → 1-Acyl-sn-glycero-3-phosphoglycerol (n-C12:0) + Dodecanoate (n-C12:0) + H+  (periplasm)
   Genes: WP_013660487.1

97. Lysophospholipase L1 (2-acylglycerophosphoglycerol, n-C12:0) (periplasm) (LPLIPAL1G120pp)
   1-Acyl-sn-glycero-3-phosphoglycerol (n-C12:0) + H2O → Dodecanoate (n-C12:0) + Glycerophosphoglycerol + H+  (periplasm)
   Genes: WP_013661288.1

98. Phosphatidylglycerol phosphate phosphatase (periplasm, n-C14:0) (PGPP140pp)
   H2O + Phosphatidylglycerophosphate (ditetradecanoyl, n-C14:0) → Phosphatidylglycerol (ditetradecanoyl, n-C14:0) + Phosphate  (periplasm)

99. Phospholipase A1 (phosphatidylglycerol, n-C14:0) (periplasm) (PLIPA1G140pp)
   H2O + Phosphatidylglycerol (ditetradecanoyl, n-C14:0) → 2-Acyl-sn-glycero-3-phosphoglycerol (n-C14:0) + H+ + Tetradecanoate (n-C14:0)  (periplasm)
   Genes: WP_013660487.1

100. Phospholipase A2 (phosphatidylglycerol, n-C14:0) (periplasm) (PLIPA2G140pp)
   H2O + Phosphatidylglycerol (ditetradecanoyl, n-C14:0) → 1-Acyl-sn-glycero-3-phosphoglycerol (n-C14:0) + H+ + Tetradecanoate (n-C14:0)  (periplasm)
   Genes: WP_013660487.1

101. Lysophospholipase L1 (2-acylglycerophosphoglycerol, n-C14:0) (periplasm) (LPLIPAL1G140pp)
   1-Acyl-sn-glycero-3-phosphoglycerol (n-C14:0) + H2O → Glycerophosphoglycerol + H+ + Tetradecanoate (n-C14:0)  (periplasm)
   Genes: WP_013661288.1

102. Phosphatidylglycerol phosphate phosphatase (periplasm, n-C14:1) (PGPP141pp)
   H2O + Phosphatidylglycerophosphate (ditetradec-7-enoyl, n-C14:1) → Phosphatidylglycerol (ditetradec-7-enoyl, n-C14:1) + Phosphate  (periplasm)

103. Phospholipase A1 (phosphatidylglycerol, n-C14:1) (periplasm) (PLIPA1G141pp)
   H2O + Phosphatidylglycerol (ditetradec-7-enoyl, n-C14:1) → 2-Acyl-sn-glycero-3-phosphoglycerol (n-C14:1) + H+ + Tetradecenoate (n-C14:1)  (periplasm)
   Genes: WP_013660487.1

104. Phospholipase A2 (phosphatidylglycerol, n-C14:1) (periplasm) (PLIPA2G141pp)
   H2O + Phosphatidylglycerol (ditetradec-7-enoyl, n-C14:1) → 1-Acyl-sn-glycero-3-phosphoglycerol (n-C14:1) + H+ + Tetradecenoate (n-C14:1)  (periplasm)
   Genes: WP_013660487.1

105. Lysophospholipase L1 (2-acylglycerophosphoglycerol, n-C14:1) (periplasm) (LPLIPAL1G141pp)
   1-Acyl-sn-glycero-3-phosphoglycerol (n-C14:1) + H2O → Glycerophosphoglycerol + H+ + Tetradecenoate (n-C14:1)  (periplasm)
   Genes: WP_013661288.1

106. Phosphatidylglycerol phosphate phosphatase (periplasm, n-C16:0) (PGPP160pp), EC 3.1.3.27
   H2O + Phosphatidylglycerophosphate (dihexadecanoyl, n-C16:0) → Phosphatidylglycerol (dihexadecanoyl, n-C16:0) + Phosphate  (periplasm)
   Genes: WP_013659705.1

107. Phospholipase A1 (phosphatidylglycerol, n-C16:0) (periplasm) (PLIPA1G160pp)
   H2O + Phosphatidylglycerol (dihexadecanoyl, n-C16:0) → 2-Acyl-sn-glycero-3-phosphoglycerol (n-C16:0) + H+ + Hexadecanoate (n-C16:0)  (periplasm)
   Genes: WP_013660487.1

108. Phospholipase A2 (phosphatidylglycerol, n-C16:0) (periplasm) (PLIPA2G160pp)
   H2O + Phosphatidylglycerol (dihexadecanoyl, n-C16:0) → 1-Acyl-sn-glycero-3-phosphoglycerol (n-C16:0) + H+ + Hexadecanoate (n-C16:0)  (periplasm)
   Genes: WP_013660487.1

109. Lysophospholipase L1 (2-acylglycerophosphoglycerol, n-C16:0) (periplasm) (LPLIPAL1G160pp)
   1-Acyl-sn-glycero-3-phosphoglycerol (n-C16:0) + H2O → Glycerophosphoglycerol + H+ + Hexadecanoate (n-C16:0)  (periplasm)
   Genes: WP_013661288.1

110. Phosphatidylglycerol phosphate phosphatase (periplasm, n-C16:1) (PGPP161pp), EC 3.1.3.27
   H2O + Phosphatidylglycerophosphate (dihexadec-9-enoyl, n-C16:1) → Phosphatidylglycerol (dihexadec-9-enoyl, n-C16:1) + Phosphate  (periplasm)
   Genes: WP_013659705.1

111. Phospholipase A1 (phosphatidylglycerol, n-C16:1) (periplasm) (PLIPA1G161pp)
   H2O + Phosphatidylglycerol (dihexadec-9-enoyl, n-C16:1) → 2-Acyl-sn-glycero-3-phosphoglycerol (n-C16:1) + H+ + Hexadecenoate (n-C16:1)  (periplasm)
   Genes: WP_013660487.1

112. Phospholipase A2 (phosphatidylglycerol, n-C16:1) (periplasm) (PLIPA2G161pp)
   H2O + Phosphatidylglycerol (dihexadec-9-enoyl, n-C16:1) → 1-Acyl-sn-glycero-3-phosphoglycerol (n-C16:1) + H+ + Hexadecenoate (n-C16:1)  (periplasm)
   Genes: WP_013660487.1

113. Lysophospholipase L1 (2-acylglycerophosphoglycerol, n-C16:1) (periplasm) (LPLIPAL1G161pp)
   1-Acyl-sn-glycero-3-phosphoglycerol (n-C16:1) + H2O → Glycerophosphoglycerol + H+ + Hexadecenoate (n-C16:1)  (periplasm)
   Genes: WP_013661288.1

114. Phosphatidylglycerol phosphate phosphatase (periplasm, n-C18:0) (PGPP180pp), EC 3.1.3.27
   H2O + Phosphatidylglycerophosphate (dioctadecanoyl, n-C18:0) → Phosphatidylglycerol (dioctadecanoyl, n-C18:0) + Phosphate  (periplasm)
   Genes: WP_013659705.1

115. Phospholipase A1 (phosphatidylglycerol, n-C18:0) (periplasm) (PLIPA1G180pp)
   H2O + Phosphatidylglycerol (dioctadecanoyl, n-C18:0) → 2-Acyl-sn-glycero-3-phosphoglycerol (n-C18:0) + H+ + Octadecanoate (n-C18:0)  (periplasm)
   Genes: WP_013660487.1

116. Phospholipase A2 (phosphatidylglycerol, n-C18:0) (periplasm) (PLIPA2G180pp)
   H2O + Phosphatidylglycerol (dioctadecanoyl, n-C18:0) → 1-Acyl-sn-glycero-3-phosphoglycerol (n-C18:0) + H+ + Octadecanoate (n-C18:0)  (periplasm)
   Genes: WP_013660487.1

117. Lysophospholipase L1 (2-acylglycerophosphoglycerol, n-C18:0) (periplasm) (LPLIPAL1G180pp)
   1-Acyl-sn-glycero-3-phosphoglycerol (n-C18:0) + H2O → Glycerophosphoglycerol + H+ + Octadecanoate (n-C18:0)  (periplasm)
   Genes: WP_013661288.1

118. Phosphatidylglycerol phosphate phosphatase (periplasm, n-C18:1) (PGPP181pp), EC 3.1.3.27
   H2O + Phosphatidylglycerophosphate (dioctadec-11-enoyl, n-C18:1) → Phosphatidylglycerol (dioctadec-11-enoyl, n-C18:1) + Phosphate  (periplasm)
   Genes: WP_013659705.1

119. Phospholipase A1 (phosphatidylglycerol, n-C18:1) (periplasm) (PLIPA1G181pp)
   H2O + Phosphatidylglycerol (dioctadec-11-enoyl, n-C18:1) → 2-Acyl-sn-glycero-3-phosphoglycerol (n-C18:1) + H+ + Octadecenoate (n-C18:1)  (periplasm)
   Genes: WP_013660487.1

120. Phospholipase A2 (phosphatidylglycerol, n-C18:1) (periplasm) (PLIPA2G181pp)
   H2O + Phosphatidylglycerol (dioctadec-11-enoyl, n-C18:1) → 1-Acyl-sn-glycero-3-phosphoglycerol (n-C18:1) + H+ + Octadecenoate (n-C18:1)  (periplasm)
   Genes: WP_013660487.1

121. Lysophospholipase L1 (2-acylglycerophosphoglycerol, n-C18:1) (periplasm) (LPLIPAL1G181pp)
   1-Acyl-sn-glycero-3-phosphoglycerol (n-C18:1) + H2O → Glycerophosphoglycerol + H+ + Octadecenoate (n-C18:1)  (periplasm)
   Genes: WP_013661288.1

122. Phospholipase A1 (phosphatidylethanolamine, n-C12:0) (periplasm) (PLIPA1E120pp)
   H2O + Phosphatidylethanolamine (didodecanoyl, n-C12:0) → 2-Acyl-sn-glycero-3-phosphoethanolamine (n-C12:0) + Dodecanoate (n-C12:0) + H+  (periplasm)
   Genes: WP_013660487.1

123. Phospholipase A1 (phosphatidylethanolamine, n-C14:0) (periplasm) (PLIPA1E140pp)
   H2O + Phosphatidylethanolamine (ditetradecanoyl, n-C14:0) → 2-Acyl-sn-glycero-3-phosphoethanolamine (n-C14:0) + H+ + Tetradecanoate (n-C14:0)  (periplasm)
   Genes: WP_013660487.1

124. Phospholipase A1 (phosphatidylethanolamine, n-C14:1) (periplasm) (PLIPA1E141pp)
   H2O + Phosphatidylethanolamine (ditetradec-7-enoyl, n-C14:1) → 2-Acyl-sn-glycero-3-phosphoethanolamine (n-C14:1) + H+ + Tetradecenoate (n-C14:1)  (periplasm)
   Genes: WP_013660487.1

125. Phospholipase A1 (phosphatidylethanolamine, n-C16:0) (periplasm) (PLIPA1E160pp), EC 3.1.1.32
   H2O + Phosphatidylethanolamine (dihexadecanoyl, n-C16:0) → 2-Acyl-sn-glycero-3-phosphoethanolamine (n-C16:0) + H+ + Hexadecanoate (n-C16:0)  (periplasm)
   Genes: WP_013660487.1

126. Phospholipase A1 (phosphatidylethanolamine, n-C16:1) (periplasm) (PLIPA1E161pp)
   H2O + Phosphatidylethanolamine (dihexadec-9enoyl, n-C16:1) → 2-Acyl-sn-glycero-3-phosphoethanolamine (n-C16:1) + H+ + Hexadecenoate (n-C16:1)  (periplasm)
   Genes: WP_013660487.1

127. Phospholipase A1 (phosphatidylethanolamine, n-C18:0) (periplasm) (PLIPA1E180pp), EC 3.1.1.32
   H2O + Phosphatidylethanolamine (dioctadecanoyl, n-C18:0) → 2-Acyl-sn-glycero-3-phosphoethanolamine (n-C18:0) + H+ + Octadecanoate (n-C18:0)  (periplasm)
   Genes: WP_013660487.1

128. Phospholipase A1 (phosphatidylethanolamine, n-C18:1) (periplasm) (PLIPA1E181pp)
   H2O + Phosphatidylethanolamine (dioctadec-11-enoyl, n-C18:1) → 2-Acyl-sn-glycero-3-phosphoethanolamine (n-C18:1) + H+ + Octadecenoate (n-C18:1)  (periplasm)
   Genes: WP_013660487.1

129. Phospholipase A2 (phosphatidate, n-C12:0) (periplasm) (PLIPA2A120pp), EC 3.1.1.4
   H2O + 1,2-didodecanoyl-sn-glycerol 3-phosphate → 1-dodecanoyl-sn-glycerol 3-phosphate + Dodecanoate (n-C12:0) + H+  (periplasm)
   Genes: WP_013660487.1

130. Lysophospholipase L1 (2-acylglycerophosphotidate, n-C12:0) (periplasm) (LPLIPAL1A120pp), EC 3.1.1.5
   1-dodecanoyl-sn-glycerol 3-phosphate + H2O → Dodecanoate (n-C12:0) + Glycerol 3-phosphate + H+  (periplasm)
   Genes: WP_013661288.1

131. Phospholipase A2 (phosphatidate, n-C14:0) (periplasm) (PLIPA2A140pp), EC 3.1.1.4
   H2O + 1,2-ditetradecanoyl-sn-glycerol 3-phosphate → 1-tetradecanoyl-sn-glycerol 3-phosphate + H+ + Tetradecanoate (n-C14:0)  (periplasm)
   Genes: WP_013660487.1

132. Lysophospholipase L1 (2-acylglycerophosphotidate, n-C14:0) (periplasm) (LPLIPAL1A140pp), EC 3.1.1.5
   1-tetradecanoyl-sn-glycerol 3-phosphate + H2O → Glycerol 3-phosphate + H+ + Tetradecanoate (n-C14:0)  (periplasm)
   Genes: WP_013661288.1

133. Phospholipase A2 (phosphatidate, n-C14:1) (periplasm) (PLIPA2A141pp), EC 3.1.1.4
   H2O + 1,2-ditetradec-7-enoyl-sn-glycerol 3-phosphate → 1-tetradec-7-enoyl-sn-glycerol 3-phosphate + H+ + Tetradecenoate (n-C14:1)  (periplasm)
   Genes: WP_013660487.1

134. Lysophospholipase L1 (2-acylglycerophosphotidate, n-C14:1) (periplasm) (LPLIPAL1A141pp), EC 3.1.1.5
   1-tetradec-7-enoyl-sn-glycerol 3-phosphate + H2O → Glycerol 3-phosphate + H+ + Tetradecenoate (n-C14:1)  (periplasm)
   Genes: WP_013661288.1

135. Phospholipase A2 (phosphatidate, n-C16:0) (periplasm) (PLIPA2A160pp), EC 3.1.1.4
   H2O + 1,2-dihexadecanoyl-sn-glycerol 3-phosphate → 1-hexadecanoyl-sn-glycerol 3-phosphate + H+ + Hexadecanoate (n-C16:0)  (periplasm)
   Genes: WP_013660487.1

136. Lysophospholipase L1 (2-acylglycerophosphotidate, n-C16:0) (periplasm) (LPLIPAL1A160pp), EC 3.1.1.5
   1-hexadecanoyl-sn-glycerol 3-phosphate + H2O → Glycerol 3-phosphate + H+ + Hexadecanoate (n-C16:0)  (periplasm)
   Genes: WP_013661288.1

137. Phospholipase A2 (phosphatidate, n-C16:1) (periplasm) (PLIPA2A161pp)
   H2O + 1,2-dihexadec-9-enoyl-sn-glycerol 3-phosphate → 1-hexadec-9-enoyl-sn-glycerol 3-phosphate + H+ + Hexadecenoate (n-C16:1)  (periplasm)
   Genes: WP_013660487.1

138. Lysophospholipase L1 (2-acylglycerophosphotidate, n-C16:1) (periplasm) (LPLIPAL1A161pp)
   1-hexadec-9-enoyl-sn-glycerol 3-phosphate + H2O → Glycerol 3-phosphate + H+ + Hexadecenoate (n-C16:1)  (periplasm)
   Genes: WP_013661288.1

139. Phospholipase A2 (phosphatidate, n-C18:0) (periplasm) (PLIPA2A180pp), EC 3.1.1.4
   H2O + 1,2-dioctadecanoyl-sn-glycerol 3-phosphate → 1-octadecanoyl-sn-glycerol 3-phosphate + H+ + Octadecanoate (n-C18:0)  (periplasm)
   Genes: WP_013660487.1

140. Lysophospholipase L1 (2-acylglycerophosphotidate, n-C18:0) (periplasm) (LPLIPAL1A180pp), EC 3.1.1.5
   1-octadecanoyl-sn-glycerol 3-phosphate + H2O → Glycerol 3-phosphate + H+ + Octadecanoate (n-C18:0)  (periplasm)
   Genes: WP_013661288.1

141. Phospholipase A2 (phosphatidate, n-C18:1) (periplasm) (PLIPA2A181pp)
   H2O + 1,2-dioctadec-11-enoyl-sn-glycerol 3-phosphate → 1-octadec-11-enoyl-sn-glycerol 3-phosphate + H+ + Octadecenoate (n-C18:1)  (periplasm)
   Genes: WP_013660487.1

142. Lysophospholipase L1 (2-acylglycerophosphotidate, n-C18:1) (periplasm) (LPLIPAL1A181pp)
   1-octadec-11-enoyl-sn-glycerol 3-phosphate + H2O → Glycerol 3-phosphate + H+ + Octadecenoate (n-C18:1)  (periplasm)
   Genes: WP_013661288.1

143. Phospholipase A2 (phosphatidylethanolamine, n-C12:0) (periplasm) (PLIPA2E120pp)
   H2O + Phosphatidylethanolamine (didodecanoyl, n-C12:0) → 1-Acyl-sn-glycero-3-phosphoethanolamine (n-C12:0) + Dodecanoate (n-C12:0) + H+  (periplasm)
   Genes: WP_013660487.1

144. Lysophospholipase L1 (2-acylglycerophosphoethanolamine, n-C12:0) (periplasm) (LPLIPAL1E120pp)
   1-Acyl-sn-glycero-3-phosphoethanolamine (n-C12:0) + H2O → Dodecanoate (n-C12:0) + Sn-Glycero-3-phosphoethanolamine + H+  (periplasm)
   Genes: WP_013661288.1

145. Phospholipase A2 (phosphatidylethanolamine, n-C14:0) (periplasm) (PLIPA2E140pp)
   H2O + Phosphatidylethanolamine (ditetradecanoyl, n-C14:0) → 1-Acyl-sn-glycero-3-phosphoethanolamine (n-C14:0) + H+ + Tetradecanoate (n-C14:0)  (periplasm)
   Genes: WP_013660487.1

146. Lysophospholipase L1 (2-acylglycerophosphoethanolamine, n-C14:0) (periplasm) (LPLIPAL1E140pp)
   1-Acyl-sn-glycero-3-phosphoethanolamine (n-C14:0) + H2O → Sn-Glycero-3-phosphoethanolamine + H+ + Tetradecanoate (n-C14:0)  (periplasm)
   Genes: WP_013661288.1

147. Phospholipase A2 (phosphatidylethanolamine, n-C14:1) (periplasm) (PLIPA2E141pp)
   H2O + Phosphatidylethanolamine (ditetradec-7-enoyl, n-C14:1) → 1-Acyl-sn-glycero-3-phosphoethanolamine (n-C14:1) + H+ + Tetradecenoate (n-C14:1)  (periplasm)
   Genes: WP_013660487.1

148. Lysophospholipase L1 (2-acylglycerophosphoethanolamine, n-C14:1) (periplasm) (LPLIPAL1E141pp)
   1-Acyl-sn-glycero-3-phosphoethanolamine (n-C14:1) + H2O → Sn-Glycero-3-phosphoethanolamine + H+ + Tetradecenoate (n-C14:1)  (periplasm)
   Genes: WP_013661288.1

149. Phospholipase A2 (phosphatidylethanolamine, n-C16:0) (periplasm) (PLIPA2E160pp)
   H2O + Phosphatidylethanolamine (dihexadecanoyl, n-C16:0) → 1-Acyl-sn-glycero-3-phosphoethanolamine (n-C16:0) + H+ + Hexadecanoate (n-C16:0)  (periplasm)
   Genes: WP_013660487.1

150. Lysophospholipase L1 (2-acylglycerophosphoethanolamine, n-C16:0) (periplasm) (LPLIPAL1E160pp)
   1-Acyl-sn-glycero-3-phosphoethanolamine (n-C16:0) + H2O → Sn-Glycero-3-phosphoethanolamine + H+ + Hexadecanoate (n-C16:0)  (periplasm)
   Genes: WP_013661288.1

151. Phospholipase A2 (phosphatidylethanolamine, n-C16:1) (periplasm) (PLIPA2E161pp)
   H2O + Phosphatidylethanolamine (dihexadec-9enoyl, n-C16:1) → 1-Acyl-sn-glycero-3-phosphoethanolamine (n-C16:1) + H+ + Hexadecenoate (n-C16:1)  (periplasm)
   Genes: WP_013660487.1

152. Lysophospholipase L1 (2-acylglycerophosphoethanolamine, n-C16:1) (periplasm) (LPLIPAL1E161pp)
   1-Acyl-sn-glycero-3-phosphoethanolamine (n-C16:1) + H2O → Sn-Glycero-3-phosphoethanolamine + H+ + Hexadecenoate (n-C16:1)  (periplasm)
   Genes: WP_013661288.1

153. Phospholipase A2 (phosphatidylethanolamine, n-C18:0) (periplasm) (PLIPA2E180pp)
   H2O + Phosphatidylethanolamine (dioctadecanoyl, n-C18:0) → 1-Acyl-sn-glycero-3-phosphoethanolamine (n-C18:0) + H+ + Octadecanoate (n-C18:0)  (periplasm)
   Genes: WP_013660487.1

154. Lysophospholipase L1 (2-acylglycerophosphoethanolamine, n-C18:0) (periplasm) (LPLIPAL1E180pp)
   1-Acyl-sn-glycero-3-phosphoethanolamine (n-C18:0) + H2O → Sn-Glycero-3-phosphoethanolamine + H+ + Octadecanoate (n-C18:0)  (periplasm)
   Genes: WP_013661288.1

155. Phospholipase A2 (phosphatidylethanolamine, n-C18:1) (periplasm) (PLIPA2E181pp)
   H2O + Phosphatidylethanolamine (dioctadec-11-enoyl, n-C18:1) → 1-Acyl-sn-glycero-3-phosphoethanolamine (n-C18:1) + H+ + Octadecenoate (n-C18:1)  (periplasm)
   Genes: WP_013660487.1

156. Lysophospholipase L1 (2-acylglycerophosphoethanolamine, n-C18:1) (periplasm) (LPLIPAL1E181pp)
   1-Acyl-sn-glycero-3-phosphoethanolamine (n-C18:1) + H2O → Sn-Glycero-3-phosphoethanolamine + H+ + Octadecenoate (n-C18:1)  (periplasm)
   Genes: WP_013661288.1